3-deoxy-D-manno-octulosonate biosynthesis in Oleispira antarctica RB-8

Class: Carbohydrate biosynthesis. Proteins placed by automatic annotation (unreviewed entries).

Sub-pathway: 3-deoxy-D-manno-octulosonate from D-ribulose 5-phosphate
Step 2 of 3: 3-deoxy-8-phosphooctulonate synthase (EC 2.5.1.55). Genes: kdsA (OLEAN_C05590, R4YKE3)
  D-arabinose 5-phosphate + phosphoenolpyruvate + H2O = 3-deoxy-alpha-D-manno-2-octulosonate-8-phosphate + phosphate [RHEA:14053]
